Siroheme biosynthesis in Acinetobacter baumannii AB0057

Class: Porphyrin-containing compound metabolism. Proteins placed by automatic annotation (unreviewed entries).

Sub-pathway: precorrin-2 from uroporphyrinogen III
Step 1 of 1: uroporphyrinogen-III C-methyltransferase (EC 2.1.1.107); precorrin-2 dehydrogenase (EC 1.3.1.76); sirohydrochlorin ferrochelatase (EC 4.99.1.4). Genes: cysG (AB57_3146, A0A7U3Y7D6)
  uroporphyrinogen III + 2 S-adenosyl-L-methionine = precorrin-2 + 2 S-adenosyl-L-homocysteine + H(+) [RHEA:32459]
  precorrin-2 + NAD(+) = sirohydrochlorin + NADH + 2 H(+) [RHEA:15613]
  siroheme + 2 H(+) = sirohydrochlorin + Fe(2+) [RHEA:24360]
